Ribosome 30S subunit in Entomobacter blattae G55GP

Genome GCF_014672835.1 (Alphaproteobacteria); 21 of 21 orthologous groups present.

- RpsA, Ribosomal protein S1 (COG0539): JGUZn3_RS09480 (WP_203413287.1, 571 aa)
- RpsB, Ribosomal protein S2 (COG0052): JGUZn3_RS06975 (WP_203412851.1, 266 aa)
- RpsC, Ribosomal protein S3 (COG0092): JGUZn3_RS00265 (WP_203413814.1, 225 aa)
- RpsD, Ribosomal protein S4 or related protein (COG0522): JGUZn3_RS07365 (WP_203412920.1, 205 aa)
- RpsE, Ribosomal protein S5 (COG0098): JGUZn3_RS00210 (WP_203413804.1, 190 aa)
- RpsF, Ribosomal protein S6 (COG0360): JGUZn3_RS12210 (WP_203413768.1, 159 aa)
- RpsG, Ribosomal protein S7 (COG0049): JGUZn3_RS00310 (WP_203413822.1, 159 aa)
- RpsH, Ribosomal protein S8 (COG0096): JGUZn3_RS00225 (WP_203413807.1, 132 aa)
- RpsI, Ribosomal protein S9 (COG0103): JGUZn3_RS09040 (WP_203413213.1, 167 aa)
- RpsJ, Ribosomal protein S10 (COG0051): JGUZn3_RS00300 (WP_203413820.1, 102 aa)
- RpsK, Ribosomal protein S11 (COG0100): JGUZn3_RS00180 (WP_203413798.1, 130 aa)
- RpsL, Ribosomal protein S12 (COG0048): JGUZn3_RS00315 (WP_003621118.1, 123 aa)
- RpsM, Ribosomal protein S13 (COG0099): JGUZn3_RS00185 (WP_203413799.1, 125 aa)
- RpsN, Ribosomal protein S14 (COG0199): JGUZn3_RS00230 (WP_203413808.1, 101 aa)
- RpsO, Ribosomal protein S15P/S13E (COG0184): JGUZn3_RS02215 (WP_203414130.1, 89 aa)
- RpsP, Ribosomal protein S16 (COG0228): JGUZn3_RS08175 (WP_203413064.1, 135 aa)
- RpsQ, Ribosomal protein S17 (COG0186): JGUZn3_RS00250 (WP_203413811.1, 95 aa)
- RpsR, Ribosomal protein S18 (COG0238): JGUZn3_RS12205 (WP_203413767.1, 91 aa)
- RpsS, Ribosomal protein S19 (COG0185): JGUZn3_RS00275 (WP_203413816.1, 92 aa)
- RpsT, Ribosomal protein S20 (COG0268): JGUZn3_RS08755 (WP_203413164.1, 89 aa)
- RpsU, Ribosomal protein S21 (COG0828): JGUZn3_RS08195 (WP_203413067.1, 67 aa)
